L-methionine biosynthesis via salvage pathway in Hyphomicrobium denitrificans 1NES1

Class: Amino-acid biosynthesis. Proteins placed by automatic annotation (unreviewed entries).

Sub-pathway: S-methyl-5-thio-alpha-D-ribose 1-phosphate from S-methyl-5'-thioadenosine (phosphorylase route)
Step 1 of 1: S-methyl-5'-thioadenosine phosphorylase (EC 2.4.2.28). Genes: mtnP (HYPDE_36213, N0B5S9), mtnP (HYPDE_27333, N0B9E2)
  S-methyl-5'-thioadenosine + phosphate = 5-(methylsulfanyl)-alpha-D-ribose 1-phosphate + adenine [RHEA:11852]

Sub-pathway: L-methionine from S-methyl-5-thio-alpha-D-ribose 1-phosphate
Step 1 of 6: S-methyl-5-thioribose-1-phosphate isomerase (EC 5.3.1.23). Genes: mtnA (HYPDE_36188, N0B5S5)
  5-(methylsulfanyl)-alpha-D-ribose 1-phosphate = 5-(methylsulfanyl)-D-ribulose 1-phosphate [RHEA:19989]
  5-deoxy-alpha-D-ribose 1-phosphate = 5-deoxy-D-ribulose 1-phosphate [RHEA:61296]
